One subsystem of EMBL GEMs Methyloprofundus sedimenti WF1, a genome-scale metabolic model of Methyloprofundus sedimenti WF1: 113 reactions and 49 genes.
The model file names no subsystems; reactions are grouped by the subsystem or pathway that their identifiers have in BiGG, VMH, KEGG or MetaCyc, so a group may be only a fragment of its pathway.

1. 3-oxoacyl-[acyl-carrier-protein] reductase (n-C4:0), EC 1.1.1.100
   Acetoacetyl-ACP + H+ + NADPH ⇌ (3R)-3-Hydroxyacyl-[acyl-carrier protein] + NADP+  (cytosol)
   Genes: WP_080522495.1 or WP_080523663.1 or WP_080523928.1

2. 3-hydroxyacyl-[acyl-carrier-protein] dehydratase (n-C4:0), EC 4.2.1.58
   (3R)-3-Hydroxyacyl-[acyl-carrier protein] → But-2-enoyl-[acyl-carrier protein] + H2O  (cytosol)
   Genes: WP_080522204.1 or WP_080522353.1

3. Enoyl-[acyl-carrier-protein] reductase (NADH) (n-C4:0), EC 2.3.1.-
   But-2-enoyl-[acyl-carrier protein] + H+ + NADH → Butyryl-ACP (n-C4:0ACP) + NAD+  (cytosol)
   Genes: WP_080521974.1

4. 3-oxoacyl-[acyl-carrier-protein] synthase (n-C6:0), EC 2.3.1.86
   Butyryl-ACP (n-C4:0ACP) + H+ + Malonyl-[acyl-carrier protein] → 3-Oxohexanoyl-[acyl-carrier protein] + Acyl carrier protein + CO2  (cytosol)
   Genes: WP_080522205.1 or WP_080523627.1 or WP_080524183.1

5. 3-oxoacyl-[acyl-carrier-protein] reductase (n-C6:0), EC 2.3.1.86
   3-Oxohexanoyl-[acyl-carrier protein] + H+ + NADPH ⇌ (R)-3-Hydroxyhexanoyl-[acyl-carrier protein] + NADP+  (cytosol)
   Genes: WP_080522495.1 or WP_080523663.1 or WP_080523928.1

6. 3-hydroxyacyl-[acyl-carrier-protein] dehydratase (n-C6:0), EC 4.2.1.59
   (R)-3-Hydroxyhexanoyl-[acyl-carrier protein] → H2O + Trans-Hex-2-enoyl-[acyl-carrier protein]  (cytosol)
   Genes: WP_080522204.1 or WP_080522353.1

7. Enoyl-[acyl-carrier-protein] reductase (NADH) (n-C6:0), EC 2.3.1.-
   H+ + NADH + Trans-Hex-2-enoyl-[acyl-carrier protein] → Hexanoyl-ACP (n-C6:0ACP) + NAD+  (cytosol)
   Genes: WP_080521974.1

8. 3-oxoacyl-[acyl-carrier-protein] synthase (n-C8:0), EC 2.3.1.86
   H+ + Hexanoyl-ACP (n-C6:0ACP) + Malonyl-[acyl-carrier protein] → 3-Oxooctanoyl-[acyl-carrier protein] + Acyl carrier protein + CO2  (cytosol)
   Genes: WP_080522205.1 or WP_080523627.1 or WP_080524183.1

9. 3-oxoacyl-[acyl-carrier-protein] reductase (n-C8:0), EC 2.3.1.86
   3-Oxooctanoyl-[acyl-carrier protein] + H+ + NADPH ⇌ (R)-3-Hydroxyoctanoyl-[acyl-carrier protein] + NADP+  (cytosol)
   Genes: WP_080522495.1 or WP_080523663.1 or WP_080523928.1

10. 3-hydroxyacyl-[acyl-carrier-protein] dehydratase (n-C8:0), EC 4.2.1.59
   (R)-3-Hydroxyoctanoyl-[acyl-carrier protein] → H2O + Trans-Oct-2-enoyl-[acyl-carrier protein]  (cytosol)
   Genes: WP_080522204.1 or WP_080522353.1

11. Enoyl-[acyl-carrier-protein] reductase (NADH) (n-C8:0), EC 2.3.1.-
   H+ + NADH + Trans-Oct-2-enoyl-[acyl-carrier protein] → NAD+ + Octanoyl-ACP (n-C8:0ACP)  (cytosol)
   Genes: WP_080521974.1

12. 3-oxoacyl-[acyl-carrier-protein] synthase (n-C10:0), EC 2.3.1.86
   H+ + Malonyl-[acyl-carrier protein] + Octanoyl-ACP (n-C8:0ACP) → 3-Oxodecanoyl-[acyl-carrier protein] + Acyl carrier protein + CO2  (cytosol)
   Genes: WP_080522205.1 or WP_080523627.1 or WP_080524183.1

13. 3-oxoacyl-[acyl-carrier-protein] reductase (n-C10:0), EC 2.3.1.86
   3-Oxodecanoyl-[acyl-carrier protein] + H+ + NADPH ⇌ (R)-3-Hydroxydecanoyl-[acyl-carrier protein] + NADP+  (cytosol)
   Genes: WP_080522495.1 or WP_080523663.1 or WP_080523928.1

14. 3-hydroxyacyl-[acyl-carrier-protein] dehydratase (n-C10:0), EC 4.2.1.59
   (R)-3-Hydroxydecanoyl-[acyl-carrier protein] → H2O + Trans-Dec-2-enoyl-[acyl-carrier protein]  (cytosol)
   Genes: WP_080522204.1 or WP_080522353.1

15. Enoyl-[acyl-carrier-protein] reductase (NADH) (n-C10:0), EC 2.3.1.-
   H+ + NADH + Trans-Dec-2-enoyl-[acyl-carrier protein] → Decanoyl-ACP (n-C10:0ACP) + NAD+  (cytosol)
   Genes: WP_080521974.1

16. 3-oxoacyl-[acyl-carrier-protein] synthase (n-C12:0), EC 2.3.1.86
   Decanoyl-ACP (n-C10:0ACP) + H+ + Malonyl-[acyl-carrier protein] → 3-Oxododecanoyl-[acyl-carrier protein] + Acyl carrier protein + CO2  (cytosol)
   Genes: WP_080522205.1 or WP_080523627.1 or WP_080524183.1

17. 3-oxoacyl-[acyl-carrier-protein] reductase (n-C12:0), EC 2.3.1.86
   3-Oxododecanoyl-[acyl-carrier protein] + H+ + NADPH ⇌ (R)-3-Hydroxydodecanoyl-[acyl-carrier protein] + NADP+  (cytosol)
   Genes: WP_080522495.1 or WP_080523663.1 or WP_080523928.1

18. 3-hydroxyacyl-[acyl-carrier-protein] dehydratase (n-C12:0), EC 4.2.1.59
   (R)-3-Hydroxydodecanoyl-[acyl-carrier protein] → H2O + Trans-Dodec-2-enoyl-[acyl-carrier protein]  (cytosol)
   Genes: WP_080522204.1 or WP_080522353.1

19. Enoyl-[acyl-carrier-protein] reductase (NADH) (n-C12:0), EC 2.3.1.-
   H+ + NADH + Trans-Dodec-2-enoyl-[acyl-carrier protein] → Dodecanoyl-ACP (n-C12:0ACP) + NAD+  (cytosol)
   Genes: WP_080521974.1

20. 3-oxoacyl-[acyl-carrier-protein] synthase (n-C14:0), EC 2.3.1.86
   Dodecanoyl-ACP (n-C12:0ACP) + H+ + Malonyl-[acyl-carrier protein] → 3-Oxotetradecanoyl-[acyl-carrier protein] + Acyl carrier protein + CO2  (cytosol)
   Genes: WP_080522205.1 or WP_080523627.1 or WP_080524183.1

21. 3-oxoacyl-[acyl-carrier-protein] reductase (n-C14:0), EC 2.3.1.86
   3-Oxotetradecanoyl-[acyl-carrier protein] + H+ + NADPH ⇌ (R)-3-Hydroxytetradecanoyl-[acyl-carrier protein] + NADP+  (cytosol)
   Genes: WP_080522495.1 or WP_080523663.1 or WP_080523928.1

22. 3-hydroxyacyl-[acyl-carrier-protein] dehydratase (n-C14:0), EC 4.2.1.59
   (R)-3-Hydroxytetradecanoyl-[acyl-carrier protein] → H2O + Trans-Tetradec-2-enoyl-[acyl-carrier protein]  (cytosol)
   Genes: WP_080522204.1 or WP_080522353.1

23. Enoyl-[acyl-carrier-protein] reductase (NADH) (n-C14:0), EC 2.3.1.-
   H+ + NADH + Trans-Tetradec-2-enoyl-[acyl-carrier protein] → Myristoyl-ACP (n-C14:0ACP) + NAD+  (cytosol)
   Genes: WP_080521974.1

24. 3-oxoacyl-[acyl-carrier-protein] synthase (n-C16:0), EC 2.3.1.86
   H+ + Malonyl-[acyl-carrier protein] + Myristoyl-ACP (n-C14:0ACP) → 3-Oxohexadecanoyl-[acyl-carrier protein] + Acyl carrier protein + CO2  (cytosol)
   Genes: WP_080522205.1 or WP_080523627.1 or WP_080524183.1

25. 3-oxoacyl-[acyl-carrier-protein] reductase (n-C16:0), EC 2.3.1.86
   3-Oxohexadecanoyl-[acyl-carrier protein] + H+ + NADPH ⇌ R-3-hydroxypalmitoyl-[acyl-carrier protein] + NADP+  (cytosol)
   Genes: WP_080522495.1 or WP_080523663.1 or WP_080523928.1

26. 3-hydroxyacyl-[acyl-carrier-protein] dehydratase (n-C16:0), EC 4.2.1.59
   R-3-hydroxypalmitoyl-[acyl-carrier protein] → H2O + Trans-Hexadec-2-enoyl-[acyl-carrier protein]  (cytosol)
   Genes: WP_080522204.1 or WP_080522353.1

27. Enoyl-[acyl-carrier-protein] reductase (NADH) (n-C16:0), EC 1.3.1.9
   H+ + NADH + Trans-Hexadec-2-enoyl-[acyl-carrier protein] → NAD+ + Palmitoyl-ACP (n-C16:0ACP)  (cytosol)
   Genes: WP_080521974.1

28. 3-oxoacyl-[acyl-carrier-protein] synthase (n-C18:0), EC 2.3.1.41
   H+ + Malonyl-[acyl-carrier protein] + Palmitoyl-ACP (n-C16:0ACP) → 3-Oxooctadecanoyl-[acyl-carrier protein] + Acyl carrier protein + CO2  (cytosol)
   Genes: WP_080522205.1 or WP_080523627.1 or WP_080524183.1

29. 3-oxoacyl-[acyl-carrier-protein] reductase (n-C18:0), EC 1.1.1.100
   3-Oxooctadecanoyl-[acyl-carrier protein] + H+ + NADPH ⇌ (R)-3-Hydroxyoctadecanoyl-[acyl-carrier protein] + NADP+  (cytosol)
   Genes: WP_080522495.1 or WP_080523663.1 or WP_080523928.1

30. 3-hydroxyacyl-[acyl-carrier-protein] dehydratase (n-C18:0), EC 4.2.1.61
   (R)-3-Hydroxyoctadecanoyl-[acyl-carrier protein] → H2O + Trans-octadec-2-enoyl-[acyl-carrier protein]  (cytosol)
   Genes: WP_080522204.1 or WP_080522353.1

31. Enoyl-[acyl-carrier-protein] reductase (NADH) (n-C18:0), EC 1.3.1.9
   H+ + NADH + Trans-octadec-2-enoyl-[acyl-carrier protein] → NAD+ + Octadecanoyl-ACP (n-C18:0ACP)  (cytosol)
   Genes: WP_080521974.1

32. Enoyl-[acyl-carrier-protein] reductase (NADPH) (n-C18:0), EC 1.3.1.10
   H+ + NADPH + Trans-octadec-2-enoyl-[acyl-carrier protein] → NADP+ + Octadecanoyl-ACP (n-C18:0ACP)  (cytosol)
   Genes: WP_080521974.1

33. Acyl-[acyl-carrier-protein] synthetase (n-C14:0), EC 6.2.1.20
   Acyl carrier protein + ATP + Tetradecanoate (n-C14:0) → AMP + Myristoyl-ACP (n-C14:0ACP) + Diphosphate  (cytosol)
   Genes: WP_080522787.1 or WP_080522796.1 or (WP_080522796.1 and WP_080523927.1)

34. Acyl-[acyl-carrier-protein] synthetase  (n-C14:1), EC 6.2.1.20
   Acyl carrier protein + ATP + Tetradecenoate (n-C14:1) → AMP + Diphosphate + Cis-tetradec-7-enoyl-[acyl-carrier protein] (n-C14:1)  (cytosol)
   Genes: WP_080522787.1 or WP_080522796.1 or (WP_080522796.1 and WP_080523927.1)

35. 3-oxoacyl-[acyl-carrier-protein] synthase (n-C16:1), EC 2.3.1.41
   H+ + Malonyl-[acyl-carrier protein] + Cis-tetradec-7-enoyl-[acyl-carrier protein] (n-C14:1) → 3-oxo-cis-palm-9-eoyl-[acyl-carrier protein] + Acyl carrier protein + CO2  (cytosol)
   Genes: WP_080522205.1 or WP_080523627.1

36. 3-oxoacyl-[acyl-carrier-protein] reductase (n-C16:1), EC 1.1.1.100
   3-oxo-cis-palm-9-eoyl-[acyl-carrier protein] + H+ + NADPH → (R)-3-hydroxy-cis-palm-9-eoyl-[acyl-carrier protein] + NADP+  (cytosol)
   Genes: WP_080522495.1 or WP_080523663.1 or WP_080523928.1

37. 3-hydroxyacyl-[acyl-carrier-protein] dehydratase (n-C16:1), EC 4.2.1.61
   (R)-3-hydroxy-cis-palm-9-eoyl-[acyl-carrier protein] → H2O + Trans-3-cis-9-palmitoleoyl-[acyl-carrier protein]  (cytosol)
   Genes: WP_080522204.1 or WP_080522353.1

38. Enoyl-[acyl-carrier-protein] reductase (NADH) (n-C16:1), EC 1.3.1.9
   H+ + NADH + Trans-3-cis-9-palmitoleoyl-[acyl-carrier protein] → Cis-hexadec-9-enoyl-[acyl-carrier protein] (n-C16:1) + NAD+  (cytosol)
   Genes: WP_080521974.1

39. 3-oxoacyl-[acyl-carrier-protein] synthase (n-C18:1), EC 2.3.1.179
   H+ + Cis-hexadec-9-enoyl-[acyl-carrier protein] (n-C16:1) + Malonyl-[acyl-carrier protein] → 3-oxo-cis-vacc-11-enoyl-[acyl-carrier protein] + Acyl carrier protein + CO2  (cytosol)
   Genes: WP_080522205.1 or WP_080523627.1 or WP_080524183.1

40. 3-oxoacyl-[acyl-carrier-protein] reductase (n-C18:1), EC 1.1.1.100
   3-oxo-cis-vacc-11-enoyl-[acyl-carrier protein] + H+ + NADPH → (R)-3-hydroxy-cis-vacc-11-enoyl-[acyl-carrier protein] + NADP+  (cytosol)
   Genes: WP_080522495.1 or WP_080523663.1 or WP_080523928.1

41. 3-hydroxyacyl-[acyl-carrier-protein] dehydratase (n-C18:1), EC 4.2.1.61
   (R)-3-hydroxy-cis-vacc-11-enoyl-[acyl-carrier protein] → H2O + Trans-3-cis-11-vacceoyl-[acyl-carrier protein]  (cytosol)
   Genes: WP_080522204.1 or WP_080522353.1

42. Enoyl-[acyl-carrier-protein] reductase (NADH) (n-C18:1), EC 1.3.1.9
   H+ + NADH + Trans-3-cis-11-vacceoyl-[acyl-carrier protein] → NAD+ + Cis-octadec-11-enoyl-[acyl-carrier protein] (n-C18:1)  (cytosol)
   Genes: WP_080521974.1

43. Enoyl-[acyl-carrier-protein] reductase (NADPH) (n-C18:1), EC 1.3.1.10
   H+ + NADPH + Trans-3-cis-11-vacceoyl-[acyl-carrier protein] → NADP+ + Cis-octadec-11-enoyl-[acyl-carrier protein] (n-C18:1)  (cytosol)
   Genes: WP_080521974.1

44. Acyl-[acyl-carrier-protein] synthetase  (n-C16:0), EC 6.2.1.20
   Acyl carrier protein + ATP + Hexadecanoate (n-C16:0) → AMP + Palmitoyl-ACP (n-C16:0ACP) + Diphosphate  (cytosol)
   Genes: WP_080522787.1 or WP_080522796.1 or (WP_080522796.1 and WP_080523927.1)

45. Acyl-[acyl-carrier-protein] synthetase  (n-C16:1)
   Acyl carrier protein + ATP + Hexadecenoate (n-C16:1) → AMP + Cis-hexadec-9-enoyl-[acyl-carrier protein] (n-C16:1) + Diphosphate  (cytosol)
   Genes: WP_080522787.1 or WP_080522796.1 or (WP_080522796.1 and WP_080523927.1)

46. Acyl-[acyl-carrier-protein] synthetase  (n-C18:1)
   Acyl carrier protein + ATP + Octadecenoate (n-C18:1) → AMP + Cis-octadec-11-enoyl-[acyl-carrier protein] (n-C18:1) + Diphosphate  (cytosol)
   Genes: WP_080522787.1 or WP_080522796.1 or (WP_080522796.1 and WP_080523927.1)

47. Acyl-[acyl-carrier-protein] synthetase  (n-C18:0), EC 6.2.1.20
   Acyl carrier protein + ATP + Octadecanoate (n-C18:0) → AMP + Octadecanoyl-ACP (n-C18:0ACP) + Diphosphate  (cytosol)
   Genes: WP_080522787.1 or (WP_080522796.1 and WP_080523927.1)

48. Acyl-[acyl-carrier-protein] synthetase  (n-C12:0), EC 6.2.1.
   Acyl carrier protein + ATP + Dodecanoate (n-C12:0) → AMP + Dodecanoyl-ACP (n-C12:0ACP) + Diphosphate  (cytosol)
   Genes: WP_080522787.1 or (WP_080522796.1 and WP_080523927.1)

49. Acyl-[acyl-carrier-protein] synthetase  (n-C10:0), EC 6.2.1.20
   Acyl carrier protein + ATP + Decanoate (n-C10:0) → AMP + Decanoyl-ACP (n-C10:0ACP) + Diphosphate  (cytosol)
   Genes: WP_080522787.1 or (WP_080522796.1 and WP_080523927.1)

50. Acyl-[acyl-carrier-protein] synthetase  (n-C8:0), EC 6.2.1.
   Acyl carrier protein + ATP + Octanoate (n-C8:0) → AMP + Octanoyl-ACP (n-C8:0ACP) + Diphosphate  (cytosol)
   Genes: WP_080522787.1 or (WP_080522796.1 and WP_080523927.1)

51. Enoyl-[acyl-carrier-protein] reductase (NADPH) (n-C16:1), EC 1.3.1.10
   H+ + NADPH + Trans-3-cis-9-palmitoleoyl-[acyl-carrier protein] → Cis-hexadec-9-enoyl-[acyl-carrier protein] (n-C16:1) + NADP+  (cytosol)
   Genes: WP_080521974.1

52. Enoyl-[acyl-carrier-protein] reductase (NADPH) (n-C16:0), EC 1.3.1.10
   H+ + NADPH + Trans-Hexadec-2-enoyl-[acyl-carrier protein] → NADP+ + Palmitoyl-ACP (n-C16:0ACP)  (cytosol)
   Genes: WP_080521974.1

53. Enoyl-[acyl-carrier-protein] reductase (NADPH) (n-C14:0), EC 2.3.1.86
   H+ + NADPH + Trans-Tetradec-2-enoyl-[acyl-carrier protein] → Myristoyl-ACP (n-C14:0ACP) + NADP+  (cytosol)
   Genes: WP_080521974.1

54. Enoyl-[acyl-carrier-protein] reductase (NADPH) (n-C12:0), EC 2.3.1.86
   H+ + NADPH + Trans-Dodec-2-enoyl-[acyl-carrier protein] → Dodecanoyl-ACP (n-C12:0ACP) + NADP+  (cytosol)
   Genes: WP_080521974.1

55. Enoyl-[acyl-carrier-protein] reductase (NADPH) (n-C10:0), EC 2.3.1.86
   H+ + NADPH + Trans-Dec-2-enoyl-[acyl-carrier protein] → Decanoyl-ACP (n-C10:0ACP) + NADP+  (cytosol)
   Genes: WP_080521974.1

56. Trans-2-decenoyl-ACP isomerase
   Trans-Dec-2-enoyl-[acyl-carrier protein] ⇌ Cis-dec-3-enoyl-[acyl-carrier protein] (n-C10:1)  (cytosol)
   Genes: WP_080522204.1 or WP_080522353.1

57. 3-oxoacyl-[acyl-carrier-protein] synthase (n-C12:1), EC 2.3.1.41
   Cis-dec-3-enoyl-[acyl-carrier protein] (n-C10:1) + H+ + Malonyl-[acyl-carrier protein] → 3-oxo-cis-dodec-5-enoyl-[acyl-carrier protein] + Acyl carrier protein + CO2  (cytosol)
   Genes: WP_080522205.1 or WP_080523627.1

58. 3-oxoacyl-[acyl-carrier-protein] reductase (n-C12:1), EC 1.1.1.100
   3-oxo-cis-dodec-5-enoyl-[acyl-carrier protein] + H+ + NADPH → (R)-3-hydroxy-cis-dodec-5-enoyl-[acyl-carrier protein] + NADP+  (cytosol)
   Genes: WP_080522495.1 or WP_080523663.1 or WP_080523928.1

59. 3-hydroxyacyl-[acyl-carrier-protein] dehydratase (n-C12:1), EC 4.2.1.61
   (R)-3-hydroxy-cis-dodec-5-enoyl-[acyl-carrier protein] → H2O + Trans-3-cis-5-dodecenoyl-[acyl-carrier protein]  (cytosol)
   Genes: WP_080522204.1 or WP_080522353.1

60. Enoyl-[acyl-carrier-protein] reductase (NADH) (n-C12:1), EC 1.3.1.9
   H+ + NADH + Trans-3-cis-5-dodecenoyl-[acyl-carrier protein] → Cis-dodec-5-enoyl-[acyl-carrier protein] (n-C12:1) + NAD+  (cytosol)
   Genes: WP_080521974.1

61. 3-oxoacyl-[acyl-carrier-protein] synthase (n-C14:1), EC 2.3.1.41
   Cis-dodec-5-enoyl-[acyl-carrier protein] (n-C12:1) + H+ + Malonyl-[acyl-carrier protein] → 3-oxo-cis-myristol-7-eoyl-[acyl-carrier protein] + Acyl carrier protein + CO2  (cytosol)
   Genes: WP_080522205.1 or WP_080523627.1

62. 3-oxoacyl-[acyl-carrier-protein] reductase (n-C14:1), EC 1.1.1.100
   3-oxo-cis-myristol-7-eoyl-[acyl-carrier protein] + H+ + NADPH → (R)-3-hydroxy-cis-myristol-7-eoyl-[acyl-carrier protein] + NADP+  (cytosol)
   Genes: WP_080522495.1 or WP_080523663.1 or WP_080523928.1

63. 3-hydroxyacyl-[acyl-carrier-protein] dehydratase (n-C14:1), EC 4.2.1.61
   (R)-3-hydroxy-cis-myristol-7-eoyl-[acyl-carrier protein] → H2O + Trans-3-cis-7-myristoleoyl-[acyl-carrier protein]  (cytosol)
   Genes: WP_080522204.1 or WP_080522353.1

64. Enoyl-[acyl-carrier-protein] reductase (NADH) (n-C14:1), EC 1.3.1.9
   H+ + NADH + Trans-3-cis-7-myristoleoyl-[acyl-carrier protein] → NAD+ + Cis-tetradec-7-enoyl-[acyl-carrier protein] (n-C14:1)  (cytosol)
   Genes: WP_080521974.1

65. Enoyl-[acyl-carrier-protein] reductase (NADPH) (n-C14:1), EC 1.3.1.10
   H+ + NADPH + Trans-3-cis-7-myristoleoyl-[acyl-carrier protein] → NADP+ + Cis-tetradec-7-enoyl-[acyl-carrier protein] (n-C14:1)  (cytosol)
   Genes: WP_080521974.1

66. Enoyl-[acyl-carrier-protein] reductase (NADPH) (n-C12:1), EC 1.3.1.10
   H+ + NADPH + Trans-3-cis-5-dodecenoyl-[acyl-carrier protein] → Cis-dodec-5-enoyl-[acyl-carrier protein] (n-C12:1) + NADP+  (cytosol)
   Genes: WP_080521974.1

67. Enoyl-[acyl-carrier-protein] reductase (NADPH) (n-C8:0), EC 2.3.1.86
   H+ + NADPH + Trans-Oct-2-enoyl-[acyl-carrier protein] → NADP+ + Octanoyl-ACP (n-C8:0ACP)  (cytosol)
   Genes: WP_080521974.1

68. Enoyl-[acyl-carrier-protein] reductase (NADPH) (n-C6:0), EC 2.3.1.86
   H+ + NADPH + Trans-Hex-2-enoyl-[acyl-carrier protein] → Hexanoyl-ACP (n-C6:0ACP) + NADP+  (cytosol)
   Genes: WP_080521974.1

69. Enoyl-[acyl-carrier-protein] reductase (NADPH) (n-C4:0), EC 2.3.1.86
   But-2-enoyl-[acyl-carrier protein] + H+ + NADPH → Butyryl-ACP (n-C4:0ACP) + NADP+  (cytosol)
   Genes: WP_080521974.1

70. D-alanine-D-alanine ligase (reversible), EC 6.3.2.4
   2 D-Alanine + ATP ⇌ ADP + D-Alanyl-D-alanine + H+ + Phosphate  (cytosol)
   Genes: WP_080521756.1

71. UDP-N-acetylmuramoyl-L-alanyl-D-glutamyl-meso-2,6-diaminopimeloyl-D-alanyl-D-alanine synthetase, EC 6.3.2.10
   D-Alanyl-D-alanine + ATP + UDP-N-acetylmuramoyl-L-alanyl-D-gamma-glutamyl-meso-2,6-diaminopimelate → ADP + H+ + Phosphate + UDP-N-acetylmuramoyl-L-alanyl-D-glutamyl-meso-2,6-diaminopimeloyl-D-alanyl-D-alanine  (cytosol)
   Genes: WP_080523282.1

72. Phospho-N-acetylmuramoyl-pentapeptide-transferase (meso-2,6-diaminopimelate), EC 2.7.8.13
   Undecaprenyl phosphate + UDP-N-acetylmuramoyl-L-alanyl-D-glutamyl-meso-2,6-diaminopimeloyl-D-alanyl-D-alanine → Undecaprenyl-diphospho-N-acetylmuramoyl-L-alanyl-D-glutamyl-meso-2,6-diaminopimeloyl-D-alanyl-D-alanine + UMP  (cytosol)
   Genes: WP_080521750.1

73. UDP-N-acetylglucosamine-N-acetylmuramyl-(pentapeptide)pyrophosphoryl-undecaprenol N-acetylglucosamine transferase, EC 2.4.1.227
   UDP-N-acetyl-D-glucosamine + Undecaprenyl-diphospho-N-acetylmuramoyl-L-alanyl-D-glutamyl-meso-2,6-diaminopimeloyl-D-alanyl-D-alanine → H+ + Undecaprenyl-diphospho-N-acetylmuramoyl-(N-acetylglucosamine)-L-ala-D-glu-meso-2,6-diaminopimeloyl-D-ala-D-ala + UDP  (cytosol)
   Genes: WP_080521753.1

74. Ethanolamine ammonia-lyase, EC 4.3.1.7
   Ethanolamine → Acetaldehyde + Ammonium  (cytosol)
   Genes: WP_080523906.1 and WP_080524181.1

75. Fatty-acid-CoA thioesterase (decanoate), EC 3.1.2.2
   Decanoyl-CoA (n-C10:0CoA) + H2O → CoA + Decanoate (n-C10:0) + H+  (cytosol)

76. Fatty-acid-CoA thioesterase (tetradecanoate), EC 3.1.2.2
   H2O + Tetradecanoyl-CoA (n-C14:0CoA) → CoA + H+ + Tetradecanoate (n-C14:0)  (cytosol)
   Genes: WP_080522789.1

77. Fatty-acid-CoA thioesterase (hexadecanoate), EC 3.1.2.22
   H2O + Palmitoyl-CoA (n-C16:0CoA) → CoA + H+ + Hexadecanoate (n-C16:0)  (cytosol)
   Genes: WP_080522789.1

78. Fatty-acid-CoA thioesterase (octadecanoate), EC 3.1.2.2
   H2O + Stearoyl-CoA (n-C18:0CoA) → CoA + H+ + Octadecanoate (n-C18:0)  (cytosol)

79. Fatty-acid-CoA thioesterase (octanoate)
   H2O + Octanoyl-CoA (n-C8:0CoA) → CoA + H+ + Octanoate (n-C8:0)  (cytosol)

80. Fatty-acid-CoA ligase (dodecanoate transport via vectoral Co-A coupling)
   ATP [cytosol] + CoA [cytosol] + Dodecanoate (n-C12:0) [periplasm] + H+ [periplasm] → AMP [cytosol] + Dodecanoyl-CoA (n-C12:0CoA) [cytosol] + H+ [cytosol] + Diphosphate [cytosol]

81. Fatty-acid-CoA ligase (tetradecenoate transport via vectoral Co-A coupling)
   ATP [cytosol] + CoA [cytosol] + H+ [periplasm] + Tetradecenoate (n-C14:1) [periplasm] → AMP [cytosol] + H+ [cytosol] + Diphosphate [cytosol] + Tetradecenoyl-CoA (n-C14:1CoA) [cytosol]

82. Fatty-acid-CoA thioesterase (tetradecenoate)
   H2O + Tetradecenoyl-CoA (n-C14:1CoA) → CoA + H+ + Tetradecenoate (n-C14:1)  (cytosol)

83. Fatty-acid-CoA ligase (hexadecenoate transport via vectoral Co-A coupling)
   ATP [cytosol] + CoA [cytosol] + H+ [periplasm] + Hexadecenoate (n-C16:1) [periplasm] → AMP [cytosol] + H+ [cytosol] + Hexadecenoyl-CoA (n-C16:1CoA) [cytosol] + Diphosphate [cytosol]

84. Fatty-acid-CoA thioesterase (hexadecenoate)
   H2O + Hexadecenoyl-CoA (n-C16:1CoA) → CoA + H+ + Hexadecenoate (n-C16:1)  (cytosol)
   Genes: WP_080522789.1

85. Glucosamine-1-phosphate N-acetyltransferase, EC 2.3.1.157
   Acetyl-CoA + D-Glucosamine 1-phosphate → N-Acetyl-D-glucosamine 1-phosphate + CoA + H+  (cytosol)
   Genes: WP_080521290.1

86. UDP-N-acetylglucosamine diphosphorylase, EC 2.7.7.23
   N-Acetyl-D-glucosamine 1-phosphate + H+ + UTP → Diphosphate + UDP-N-acetyl-D-glucosamine  (cytosol)
   Genes: WP_080521290.1

87. UDP-N-acetylglucosamine:undecaprenylphosphate N-acetylglucosamine -1-phosphate transferase
   UDP-N-acetyl-D-glucosamine + Undecaprenyl phosphate → UMP + Undecaprenyl diphospho N-acetyl-glucosamine  (cytosol)
   Genes: WP_080522515.1

88. UDP-N-acetylglucosamine 1-carboxyvinyltransferase, EC 2.5.1.7
   Phosphoenolpyruvate + UDP-N-acetyl-D-glucosamine → Phosphate + UDP-N-acetyl-3-O-(1-carboxyvinyl)-D-glucosamine  (cytosol)
   Genes: WP_080521729.1

89. UDP-N-acetylenolpyruvoylglucosamine reductase, EC 1.3.1.98
   H+ + NADPH + UDP-N-acetyl-3-O-(1-carboxyvinyl)-D-glucosamine → NADP+ + UDP-N-acetylmuramate  (cytosol)
   Genes: WP_080521755.1

90. UDP-N-acetylmuramoyl-L-alanine synthetase, EC 6.3.2.8
   L-Alanine + ATP + UDP-N-acetylmuramate → ADP + H+ + Phosphate + UDP-N-acetylmuramoyl-L-alanine  (cytosol)
   Genes: WP_080521754.1

91. UDP-N-acetylmuramoyl-L-alanyl-D-glutamate synthetase, EC 6.3.2.9
   ATP + D-Glutamate + UDP-N-acetylmuramoyl-L-alanine → ADP + H+ + Phosphate + UDP-N-acetylmuramoyl-L-alanyl-D-glutamate  (cytosol)
   Genes: WP_080521751.1

92. UDP-N-acetylmuramoyl-L-alanyl-D-glutamyl-meso-2,6-diaminopimelate synthetase, EC 6.3.2.13
   Meso-2,6-Diaminoheptanedioate + ATP + UDP-N-acetylmuramoyl-L-alanyl-D-glutamate → ADP + H+ + Phosphate + UDP-N-acetylmuramoyl-L-alanyl-D-gamma-glutamyl-meso-2,6-diaminopimelate  (cytosol)
   Genes: WP_080521749.1 or WP_080522802.1

93. Alpha-D-glucose cytidylyltransferase, EC 2.7.7.33
   CTP + D-Glucose 1-phosphate + H+ ⇌ Diphosphate + CDP-glucose  (cytosol)

94. CDP glucose 4 6 dehydratase, EC 4.2.1.45
   CDP-glucose → H2O + CDP-4-dehydro-6-deoxy-D-glucose  (cytosol)

95. CDP 4 dehydro 6 deoxyglucose reductase
   H+ + NADH + CDP-4-dehydro-6-deoxy-D-glucose → H2O + NAD+ + CDP-4-dehydro-3-6-dideoxy-D-glucose  (cytosol)

96. CDP abequose synthase
   H+ + NADH + CDP-4-dehydro-3-6-dideoxy-D-glucose → NAD+ + CDP-abequose  (cytosol)

97. Glucose-1-phosphate thymidylyltransferase, EC 2.7.7.24
   DTTP + D-Glucose 1-phosphate + H+ → DTDPglucose + Diphosphate  (cytosol)
   Genes: WP_080524060.1 or WP_080524152.1

98. DTDPglucose 4,6-dehydratase, EC 4.2.1.46
   DTDPglucose → DTDP-4-dehydro-6-deoxy-D-glucose + H2O  (cytosol)
   Genes: WP_080521213.1 or WP_080521241.1 or WP_080521343.1 or WP_080523346.1 or WP_080523533.1

99. DTDP-4-dehydrorhamnose 3,5-epimerase, EC 5.1.3.13
   DTDP-4-dehydro-6-deoxy-D-glucose → DTDP-4-dehydro-6-deoxy-L-mannose  (cytosol)
   Genes: WP_080521211.1

100. DTDP-4-dehydrorhamnose reductase, EC 1.1.1.133
   DTDP-4-dehydro-6-deoxy-L-mannose + H+ + NADPH → DTDP-L-rhamnose + NADP+  (cytosol)
   Genes: WP_080521212.1

101. UTP-glucose-1-phosphate uridylyltransferase (irreversible), EC 2.7.7.9
   D-Glucose 1-phosphate + H+ + UTP → Diphosphate + UDPglucose  (cytosol)
   Genes: WP_080523099.1

102. UDPglucose 6-dehydrogenase, EC 1.1.1.22
   H2O + 2 NAD+ + UDPglucose → 3 H+ + 2 NADH + UDP-D-glucuronate  (cytosol)
   Genes: WP_080522500.1

103. Glutamine-fructose-6-phosphate transaminase, EC 2.6.1.16
   D-Fructose 6-phosphate + L-Glutamine → D-Glucosamine 6-phosphate + L-Glutamate  (cytosol)
   Genes: WP_080521291.1

104. Phosphoglucosamine mutase, EC 5.4.2.10
   D-Glucosamine 1-phosphate ⇌ D-Glucosamine 6-phosphate  (cytosol)
   Genes: WP_080522532.1 or WP_080522607.1

105. Glutamate racemase, EC 5.1.1.3
   D-Glutamate ⇌ L-Glutamate  (cytosol)
   Genes: WP_080524175.1

106. Myo-inositol 1-phosphatase, EC 3.1.3.25
   H2O + 1D-myo-Inositol 1-phosphate → Myo-Inositol + Phosphate  (cytosol)
   Genes: WP_080521901.1

107. O-antigen Acetyl-Transferase
   Acetyl-CoA + Undecaprenyl diphosphate galactose-rhamnose-mannose-abequose → CoA + Undecaprenyl diphosphate galactose-rhamnose-mannose-abequose-acetyl  (cytosol)

108. Undecaprenyl-diphosphatase
   H2O + Undecaprenyl diphosphate → H+ + Phosphate + Undecaprenyl phosphate  (cytosol)
   Genes: WP_080523901.1

109. Undecaprenyl phosphate 4-amino-4-deoxy L-arabinose synthase
   Undecaprenyl phosphate + Uridine 5''-diphospho-{beta}-4-deoxy-4-amino-L-arabinose → Undecaprenyl phosphate-4-amino-4-deoxy-L-arabinose + UDP  (cytosol)
   Genes: WP_080521338.1 or WP_080521347.1 or WP_080521393.1

110. Undecaprenyl-diphosphatase (periplasm)
   H2O + Undecaprenyl diphosphate → H+ + Phosphate + Undecaprenyl phosphate  (periplasm)
   Genes: WP_080523901.1

111. UDPgalactopyranose mutase, EC 5.4.99.9
   UDPgalactose → UDP-D-galacto-1,4-furanose  (cytosol)
   Genes: WP_080521330.1

112. GDP-mannose phyrophosphatase, EC 3.6.1.21
   GDP-D-mannose + H2O → GMP + 2 H+ + D-Mannose 1-phosphate  (cytosol)

113. Mannose-1-phosphate guanylyltransferase (GDP), EC 2.7.7.22
   GDP + H+ + D-Mannose 1-phosphate → GDP-D-mannose + Phosphate  (cytosol)
   Genes: WP_080522852.1

Genes: WP_080522204.1, WP_080522353.1, WP_080522495.1, WP_080523663.1, WP_080523928.1, WP_080522205.1, WP_080523627.1, WP_080524183.1, WP_080522787.1, WP_080522796.1, WP_080523927.1, WP_080522515.1, WP_080521756.1, WP_080521974.1, WP_080523906.1, WP_080524181.1, WP_080522789.1, WP_080521290.1, WP_080524060.1, WP_080524152.1, WP_080523099.1, WP_080521291.1, WP_080524175.1, WP_080522852.1, WP_080521901.1, WP_080521750.1, WP_080522532.1, WP_080522607.1, WP_080521211.1, WP_080521212.1, WP_080521213.1, WP_080521241.1, WP_080521343.1, WP_080523346.1, WP_080523533.1, WP_080521749.1, WP_080522802.1, WP_080521729.1, WP_080521753.1, WP_080521751.1, WP_080521754.1, WP_080521755.1, WP_080523901.1, WP_080521330.1, WP_080522500.1, WP_080523282.1, WP_080521338.1, WP_080521347.1, WP_080521393.1

Subsystem: Cell Envelope Biosynthesis